MapMan bin: Lipid metabolism > lipid trafficking > endoplasmic reticulum-plasma membrane lipid transfer
Species: Cucumis sativus L.
Database: MapMan bin assignment (PLAZA 5.0)
Identifier: 5.8.1
Parent bin: Lipid metabolism > lipid trafficking
Child terms with annotated genes: Lipid metabolism > lipid trafficking > endoplasmic reticulum-plasma membrane lipid transfer > lipid transfer protein (ORP3a) (1); Lipid metabolism > lipid trafficking > endoplasmic reticulum-plasma membrane lipid transfer > endoplasmic reticulum-plasma membrane tethering protein (SYTa/b/c) (5)

Lipid metabolism > lipid trafficking > endoplasmic reticulum-plasma membrane lipid transfer > lipid transfer protein (ORP3a) (1):
CsaV3_1G034390

Lipid metabolism > lipid trafficking > endoplasmic reticulum-plasma membrane lipid transfer > endoplasmic reticulum-plasma membrane tethering protein (SYTa/b/c) (5):
- CsaV3_2G016040
- CsaV3_2G029640
- CsaV3_5G036200
- CsaV3_6G036540
- CsaV3_7G000940
